Organism: Intestinirhabdus alba. Proteins placed by automatic annotation (unreviewed entries).

Sub-pathway: XMP from IMP
Step 1 of 1: IMP dehydrogenase (EC 1.1.1.205). Genes: guaB (GJV78_06245, A0A6L6ILF2)
  IMP + NAD(+) + H2O = XMP + NADH + H(+) [RHEA:11708]

Pathway: XMP biosynthesis via de novo pathway (purine metabolism) in Intestinirhabdus alba.
